# Fructose and mannose metabolism - Cereibacter sphaeroides KD131
KEGG pathway rsk00051
Organism: Cereibacter sphaeroides KD131 (Prokaryotes > Bacteria > Alphaproteobacteria > Cereibacter)
The steps and any description are KEGG's general ones. This genome's genes are matched to them by orthology.
Class: Metabolism > Carbohydrate metabolism

[GDP-Man biosynthesis, Fru-6P => GDP-Man (module M01000, complete in this genome)]
1. D-Fructose 6-phosphate <=> D-Mannose 6-phosphate. D-Mannose 6-phosphate <=> D-Fructose 6-phosphate (R00772, EC 5.3.1.8). Catalysed by mannose-1-phosphate guanylyltransferase / mannose-6-phosphate isomerase: RSKD131_2201.
2. D-Mannose 6-phosphate <=> D-Mannose 1-phosphate (R01818, EC 5.4.2.8). Catalysed by phosphomannomutase: RSKD131_2202.
3. D-Mannose 1-phosphate => GDP-mannose. GTP + D-Mannose 1-phosphate <=> Diphosphate + GDP-mannose (R00885, EC 2.7.7.13). Catalysed by mannose-1-phosphate guanylyltransferase / mannose-6-phosphate isomerase: RSKD131_2201.

[Further reactions]
D-Fructose => D-Fructose 6-phosphate. ATP + D-Fructose <=> ADP + D-Fructose 6-phosphate (R00760, EC 2.7.1.4). Catalysed by fructokinase: RSKD131_0575.
D-Fructose 6-phosphate => D-Fructose 1,6-bisphosphate. ATP + D-Fructose 6-phosphate <=> ADP + D-Fructose 1,6-bisphosphate (R00756, EC 2.7.1.11). Catalysed by 6-phosphofructokinase 2: RSKD131_0660.
D-Fructose 1,6-bisphosphate => D-Fructose 6-phosphate. D-Fructose 1,6-bisphosphate + H2O <=> D-Fructose 6-phosphate + Orthophosphate (R00762, EC 3.1.3.11). Catalysed by fructose-1,6-bisphosphatase I: RSKD131_2684, RSKD131_3441; fructose-1,6-bisphosphatase II / sedoheptulose-1,7-bisphosphatase: RSKD131_1735.
D-Fructose 1,6-bisphosphate <=> D-Glyceraldehyde 3-phosphate. D-Fructose 1,6-bisphosphate <=> Glycerone phosphate + D-Glyceraldehyde 3-phosphate (R01068, EC 4.1.2.13). Catalysed by fructose-bisphosphate aldolase, class II: RSKD131_2682, RSKD131_3445; fructose-bisphosphate aldolase, class I: RSKD131_0803.
D-Glyceraldehyde 3-phosphate <=> Glycerone phosphate (R01015, EC 5.3.1.1). Catalysed by triosephosphate isomerase (TIM): RSKD131_0259.
D-Fructose 1-phosphate <=> Glycerone phosphate + D-Glyceraldehyde (R02568, EC 4.1.2.13). Catalysed by fructose-bisphosphate aldolase, class II: RSKD131_2682, RSKD131_3445; fructose-bisphosphate aldolase, class I: RSKD131_0803.
D-Fructose 1-phosphate => D-Fructose 1,6-bisphosphate. ATP + D-Fructose 1-phosphate <=> ADP + D-Fructose 1,6-bisphosphate (R13203, EC 2.7.1.56). Catalysed by 1-phosphofructokinase: RSKD131_0090.
D-Fructose => D-Fructose 1-phosphate. Protein N(pi)-phospho-L-histidine + D-Fructose <=> Protein histidine + D-Fructose 1-phosphate (R03232, EC 2.7.1.202). Catalysed by fructose PTS system EIIBC or EIIC component: RSKD131_0091.
D-Mannose => D-Mannose 6-phosphate. Protein N(pi)-phospho-L-histidine + D-Mannose <=> Protein histidine + D-Mannose 6-phosphate (R02630, EC 2.7.1.191). Catalysed by mannose PTS system EIIA component: RSKD131_3086.
2,4-Diketo-3-deoxy-L-fuconate => (S)-Lactate. 2,4-Diketo-3-deoxy-L-fuconate + H2O <=> (S)-Lactate + Pyruvate (R10691, EC 3.7.1.26). Catalysed by 2,4-didehydro-3-deoxy-L-rhamnonate hydrolase: RSKD131_1514.
D-Sorbitol <=> D-Fructose. D-Sorbitol + NAD+ <=> D-Fructose + NADH + H+ (R00875, EC 1.1.1.-). Catalysed by galactitol 2-dehydrogenase / sorbitol dehydrogenase: RSKD131_1411.
alpha-D-Glucose <=> D-Fructose (R00878, EC 5.3.1.5). Catalysed by xylose isomerase: RSKD131_2573.
L-Fuculose 1-phosphate => (S)-Lactaldehyde + Glycerone phosphate. L-Fuculose 1-phosphate <=> Glycerone phosphate + (S)-Lactaldehyde (R02262, EC 4.1.2.17). Catalysed by L-fuculose-phosphate aldolase: RSKD131_0676, RSKD131_1808, RSKD131_4357.
L-Fucose => L-Fucono-1,5-lactone. L-Fucose + NAD+ <=> L-Fucono-1,5-lactone + NADH + H+ (R08926, EC 1.1.1.122). Catalysed by D-threo-aldose 1-dehydrogenase: RSKD131_1680.
2-Dehydro-3-deoxy-L-fuconate => 2,4-Diketo-3-deoxy-L-fuconate. 2-Dehydro-3-deoxy-L-fuconate + NAD+ <=> 2,4-Diketo-3-deoxy-L-fuconate + NADH + H+ (R10690, EC 1.1.1.434). Catalysed by 2-dehydro-3-deoxy-L-fuconate 4-dehydrogenase: RSKD131_1515.
Mannitol <=> D-Fructose. Mannitol + NAD+ <=> D-Fructose + NADH + H+ (R00868, EC 1.1.1.67). Catalysed by mannitol 2-dehydrogenase: RSKD131_1412.

[Modules complete in this genome]
GDP-Man biosynthesis, Fru-6P => GDP-Man (M01000)
